Organism: Rattus norvegicus (translated from human by orthology)
Evidence: text mining, prediction, high-throughput screens or automatic expansion of pathway diagrams; not curated as such by hand

Text-mined or predicted regulation:
A0A8I5ZMQ8 regulates transcription of [this gene product] [PAZAR, DoRothEA confidence D; PMID 20219941, 21795385]
Ets1 regulates transcription of [this gene product] [PAZAR, DoRothEA confidence D; PMID 20019798]
Tal1 regulates transcription of [this gene product] [PAZAR, DoRothEA confidence D; PMID 21795385]
Transcription factors without a cited paper, each regulates transcription of [this gene product]: Egr1, Runx1, Tfap2c [PAZAR, DoRothEA confidence D]; Hsf1, Prdm14 [ReMap, DoRothEA confidence D]; Zfp263 [PAZAR, ReMap, DoRothEA confidence B]

Target: Actrt2
Identifier: Q5XIK3